Degradation of flavonoids - Costertonia aggregata
KEGG pathway cagg00946
Organism: Costertonia aggregata (Prokaryotes > Bacteria > Bacteroidota > Costertonia)
Genes are placed on KEGG's reference pathway by orthology. The organism may not use every step.
Class: Metabolism > Biosynthesis of other secondary metabolites

Reactions:
  Rutin => Isoquercitrin. Rutin + H2O <=> Isoquercitrin + beta-L-Rhamnose (R13063, EC 3.2.1.40). Catalysed by alpha-L-rhamnosidase: HYG79_04540.
  Naringin => Naringenin 7-O-beta-D-glucoside. Naringin + H2O <=> Naringenin 7-O-beta-D-glucoside + beta-L-Rhamnose (R13064, EC 3.2.1.40). Catalysed by alpha-L-rhamnosidase: HYG79_04540.
